LPS core biosynthesis in Solilutibacter pythonis

Class: Bacterial outer membrane biogenesis. Proteins placed by automatic annotation (unreviewed entries).

Member: lipid IVA 3-deoxy-D-manno-octulosonic acid transferase (EC 2.4.99.12). Genes: EBB59_06130 (A0A3M2HTQ5)
  lipid IVA (E. coli) + CMP-3-deoxy-beta-D-manno-octulosonate = alpha-Kdo-(2->6)-lipid IVA (E. coli) + CMP + H(+) [RHEA:28066]
Member: 3-deoxy-D-manno-octulosonic acid kinase (EC 2.7.1.166). Genes: kdkA (EBB59_00195, A0A3M2I5D1)
  an alpha-Kdo-(2->6)-lipid IVA + ATP = a 4-O-phospho-alpha-Kdo-(2->6)-lipid IVA + ADP + H(+) [RHEA:74271]
